Organism: Drosophila persimilis. Proteins placed by automatic annotation (unreviewed entries).

Sub-pathway: D-ribose 5-phosphate from D-ribulose 5-phosphate (non-oxidative stage)
Step 1 of 1: ribose-5-phosphate isomerase (EC 5.3.1.6). Genes: Dper\GL10793 (Dper_GL10793, B4G9Z0)
  aldehydo-D-ribose 5-phosphate = D-ribulose 5-phosphate [RHEA:14657]

Sub-pathway: D-glyceraldehyde 3-phosphate and beta-D-fructose 6-phosphate from D-ribose 5-phosphate and D-xylulose 5-phosphate (non-oxidative stage)
Step 2 of 3: transaldolase (EC 2.2.1.2). Genes: Dper\GL11180 (Dper_GL11180, B4GCZ2)
  D-sedoheptulose 7-phosphate + D-glyceraldehyde 3-phosphate = D-erythrose 4-phosphate + beta-D-fructose 6-phosphate [RHEA:17053]

Sub-pathway: D-ribulose 5-phosphate from D-glucose 6-phosphate (oxidative stage)
Step 1 of 3: glucose-6-phosphate dehydrogenase (NADP(+)) (EC 1.1.1.49); glucose-6-phosphate dehydrogenase [NAD(P)(+)] (EC 1.1.1.363). Genes: Dper\GL18263 (Dper_GL18263, B4H4R3), Dper\GL25454 (Dper_GL25454, B4H8P7)
  D-glucose 6-phosphate + NADP(+) = 6-phospho-D-glucono-1,5-lactone + NADPH + H(+) [RHEA:15841]
Step 2 of 3: 6-phosphogluconolactonase (EC 3.1.1.31). Genes: Dper\GL14324 (Dper_GL14324, B4GTC9)
  6-phospho-D-glucono-1,5-lactone + H2O = 6-phospho-D-gluconate + H(+) [RHEA:12556]
Step 3 of 3: phosphogluconate dehydrogenase (NADP(+)-dependent, decarboxylating) (EC 1.1.1.44). Genes: Dper\GL14162 (Dper_GL14162, B4GU25)
  6-phospho-D-gluconate + NADP(+) = D-ribulose 5-phosphate + CO2 + NADPH [RHEA:10116]

Not placed at a step:
Other members. Genes: Dper\GL10936 (Dper_GL10936, B4GCP3)

Pathway: pentose phosphate pathway (carbohydrate degradation) in Drosophila persimilis.
